Recql4
Organism: Mus musculus (translated from human by orthology)
Evidence: text mining, prediction, high-throughput screens or automatic expansion of pathway diagrams; not curated as such by hand
Identifier: A0A0R4J0J3

Text-mined or predicted regulation:
E2f1 (Transcription factor E2F1) induces transcription of Recql4 [GEREDB; PMID 21045146]
Egr1 (Early growth response protein 1) regulates transcription of Recql4 [PAZAR, DoRothEA confidence D; PMID 20690147]
Esr1 (Estrogen receptor) regulates transcription of Recql4 [HTRIdb, PAZAR, DoRothEA confidence D; PMID 18414489]
Transcription factors without a cited paper, each regulates transcription of Recql4: E2f4 [ENCODE-proximal, ReMap, DoRothEA confidence D]; Hmgn3 [ReMap, DoRothEA confidence D]; Hnf4a, Tfap2c [PAZAR, DoRothEA confidence D]; Nr3c1 [ENCODE-proximal]